Starch and sucrose metabolism in unclassified Dialister (metagenomic species pangenome msp_0926)
Subsystem of Gut microbiome atlas model msp_0926, a genome-scale metabolic model of unclassified Dialister (metagenomic species pangenome msp_0926). It holds 3 reactions.
The model file names no subsystems; reactions are grouped by the subsystem or pathway that their identifiers have in BiGG, VMH, KEGG or MetaCyc, so a group may be only a fragment of its pathway.

reaction | equation | compartment | EC | gene rule | PMID
rxn00695: ATP:alpha-D-glucose-1-phosphate adenyltransferase | ATP + Glucose-1-phosphate <=> PPi + ADPglucose | cytosol | 2.7.7.27 | - | -
rxn01008: UDPglucuronate 4-epimerase | UDPglucuronate <=> UDPgalacturonate | cytosol | 5.1.3.6 | - | -
rxn01967: beta-D-Glucose 1-phosphate 1,6-phosphomutase | beta-D-Glucose 1-phosphate <=> beta-D-Glucose 6-phosphate | cytosol | 5.4.2.6 | - | -